Citrate cycle (TCA cycle) - Halodesulfurarchaeum formicicum HTSR1
KEGG pathway halh00020
Organism: Halodesulfurarchaeum formicicum HTSR1 (Prokaryotes > Archaea > Methanobacteriota > Halodesulfurarchaeum)
The steps and any description are KEGG's general ones. This genome's genes are matched to them by orthology.
Class: Metabolism > Carbohydrate metabolism

## Citrate cycle, first carbon oxidation, oxaloacetate => 2-oxoglutarate (module M00010, complete in this genome)
1) Oxaloacetate + Acetyl-CoA <=> Citrate. Citrate + CoA <=> Acetyl-CoA + H2O + Oxaloacetate (R00351, EC 2.3.3.1, 2.3.3.5). Catalysed by citrate synthase: gltA (HTSR_1879).
2) Citrate <=> Isocitrate. Citrate <=> cis-Aconitate + H2O (R01325, EC 4.2.1.3). Catalysed by aconitate hydratase: acnA (HTSR_1672). Then: Isocitrate <=> cis-Aconitate + H2O (R01900, EC 4.2.1.3). Catalysed by aconitate hydratase: acnA. Alternatively: Citrate <=> Isocitrate (R01324, EC 4.2.1.3). Catalysed by aconitate hydratase: acnA.
3) Isocitrate => 2-Oxoglutarate. Isocitrate + NADP+ <=> Oxalosuccinate + NADPH + H+ (R01899, EC 1.1.1.42). Catalysed by isocitrate dehydrogenase: icd (HTSR_1855). Then: Oxalosuccinate <=> 2-Oxoglutarate + CO2 (R00268, EC 1.1.1.42). Catalysed by isocitrate dehydrogenase: icd. Alternatively: Isocitrate + NADP+ <=> 2-Oxoglutarate + CO2 + NADPH + H+ (R00267, EC 1.1.1.42). Catalysed by isocitrate dehydrogenase: icd.

## Citrate cycle (TCA cycle, Krebs cycle) (module M00009, partly present)
1) Acetyl-CoA + Oxaloacetate <=> Citrate. Reaction R00351 (gltA), as in step 1 of module M00010.
2) Citrate <=> Isocitrate. Reaction R01325 (acnA), as in step 2 of module M00010. Then: Reaction R01900 (acnA), as in step 2 of module M00010. Alternatively: Reaction R01324 (acnA), as in step 2 of module M00010.
3) Isocitrate => 2-Oxoglutarate. Reaction R01899 (icd), as in step 3 of module M00010. Then: Reaction R00268 (icd), as in step 3 of module M00010. Alternatively: Reaction R00267 (icd), as in step 3 of module M00010.
4) 2-Oxoglutarate + Enzyme N6-(lipoyl)lysine => [Dihydrolipoyllysine-residue succinyltransferase] S-succinyldihydrolipoyllysine. Reaction R00621 then R03316 or R01700. No gene is listed for this step.
5) [Dihydrolipoyllysine-residue succinyltransferase] S-succinyldihydrolipoyllysine <=> Succinyl-CoA + Enzyme N6-(dihydrolipoyl)lysine. Reaction R02570. No gene is listed for this step.
6) Enzyme N6-(dihydrolipoyl)lysine <=> Enzyme N6-(lipoyl)lysine. Enzyme N6-(dihydrolipoyl)lysine + NAD+ <=> Enzyme N6-(lipoyl)lysine + NADH + H+ (R07618, EC 1.8.1.4). Catalysed by dihydrolipoyl dehydrogenase: HTSR_0182.
7) Succinyl-CoA <=> Succinate. ATP + Succinate + CoA <=> ADP + Orthophosphate + Succinyl-CoA (R00405, EC 6.2.1.5). Catalysed by succinyl-CoA synthetase alpha subunit: sucD (HTSR_0528); succinyl-CoA synthetase beta subunit: sucC (HTSR_0529).
8) Succinate <=> Fumarate. Quinone + Succinate <=> Hydroquinone + Fumarate (R02164, EC 1.3.5.1). Catalysed by succinate dehydrogenase flavoprotein subunit: sdhA (HTSR_0612); succinate dehydrogenase iron-sulfur subunit: sdhB (HTSR_0613); succinate dehydrogenase cytochrome b subunit: sdhC (HTSR_0615); succinate dehydrogenase membrane anchor subunit: sdhD (HTSR_0614).
9) Fumarate <=> (S)-Malate. (S)-Malate <=> Fumarate + H2O (R01082, EC 4.2.1.2). Catalysed by fumarate hydratase, class II: fumC (HTSR_1079).
10) (S)-Malate => Oxaloacetate. Reaction R00342 or R00361. No gene is listed for this step.

## Further reactions
Pyruvate <=> Acetyl-CoA. 2 Reduced ferredoxin + Acetyl-CoA + CO2 + 2 H+ <=> 2 Oxidized ferredoxin + Pyruvate + CoA (R01196, EC 1.2.7.1). Catalysed by pyruvate ferredoxin oxidoreductase alpha subunit: HTSR_0781; pyruvate ferredoxin oxidoreductase beta subunit: korB (HTSR_0782).

## Modules complete in this genome
Citrate cycle, first carbon oxidation, oxaloacetate => 2-oxoglutarate (M00010)
